Organism: endosymbiont of Escarpia spicata. Proteins placed by automatic annotation (unreviewed entries).

Sub-pathway: phosphatidylglycerol from CDP-diacylglycerol
Step 2 of 2: phosphatidylglycerophosphatase (EC 3.1.3.27). Genes: DIZ78_13510 (A0A370DGT5)
  a 1,2-diacyl-sn-glycero-3-phospho-(1'-sn-glycero-3'-phosphate) + H2O = a 1,2-diacyl-sn-glycero-3-phospho-(1'-sn-glycerol) + phosphate [RHEA:33751]

Pathway: phosphatidylglycerol biosynthesis (phospholipid metabolism) in endosymbiont of Escarpia spicata.
